Pathway: Glycolysis / Gluconeogenesis - Microaceticoccus formicicus
KEGG pathway mfom00010
Organism: Microaceticoccus formicicus (Prokaryotes > Bacteria > other Bacillota > Microaceticoccus)
Projected from a reference pathway through KEGG orthologs, so not all of it need apply to this organism.
Only part of this genome's gene assignments is listed here.
Class: Metabolism > Carbohydrate metabolism

[Glycolysis (Embden-Meyerhof pathway), glucose => pyruvate (module M00001, complete in this genome)]
Step 1: alpha-D-Glucose => alpha-D-Glucose 6-phosphate. Reaction R01786 or R02189 or R09085.
Step 2: alpha-D-Glucose 6-phosphate <=> D-Fructose 6-phosphate. Reaction R13199.
Step 3: D-Fructose 6-phosphate => D-Fructose 1,6-bisphosphate. ATP + D-Fructose 6-phosphate <=> ADP + D-Fructose 1,6-bisphosphate (R00756, EC 2.7.1.11). Catalysed by 6-phosphofructokinase 1: pfkA (VZL98_06545).
Step 4: D-Fructose 1,6-bisphosphate <=> Glycerone phosphate + D-Glyceraldehyde 3-phosphate (R01068, EC 4.1.2.13). Catalysed by fructose-bisphosphate aldolase, class II: fba (VZL98_08965).
Step 5: Glycerone phosphate <=> D-Glyceraldehyde 3-phosphate. D-Glyceraldehyde 3-phosphate <=> Glycerone phosphate (R01015, EC 5.3.1.1). Catalysed by triosephosphate isomerase (TIM): tpiA (VZL98_07775).
Step 6: D-Glyceraldehyde 3-phosphate <=> 3-Phospho-D-glyceroyl phosphate. D-Glyceraldehyde 3-phosphate + Orthophosphate + NAD+ <=> 3-Phospho-D-glyceroyl phosphate + NADH + H+ (R01061, EC 1.2.1.59). Catalysed by glyceraldehyde-3-phosphate dehydrogenase (NAD(P)+) (phosphorylating): gap (VZL98_07785). Alternatively: D-Glyceraldehyde 3-phosphate + Orthophosphate + NADP+ <=> 3-Phospho-D-glyceroyl phosphate + NADPH + H+ (R01063, EC 1.2.1.59). Catalysed by glyceraldehyde-3-phosphate dehydrogenase (NAD(P)+) (phosphorylating): gap.
Step 7: 3-Phospho-D-glyceroyl phosphate <=> 3-Phospho-D-glycerate. Reaction R01512.
Step 8: 3-Phospho-D-glycerate <=> 2-Phospho-D-glycerate. 2-Phospho-D-glycerate <=> 3-Phospho-D-glycerate (R01518, EC 5.4.2.12). Catalysed by 2,3-bisphosphoglycerate-independent phosphoglycerate mutase: gpmI (VZL98_07770).
Step 9: 2-Phospho-D-glycerate <=> Phosphoenolpyruvate. 2-Phospho-D-glycerate <=> Phosphoenolpyruvate + H2O (R00658, EC 4.2.1.11). Catalysed by enolase 1/2/3: eno (VZL98_07765).
Step 10: Phosphoenolpyruvate => Pyruvate. ATP + Pyruvate <=> ADP + Phosphoenolpyruvate (R00200, EC 2.7.1.40). Catalysed by pyruvate kinase: pyk (VZL98_06540).

[Further reactions]
D-Fructose 1,6-bisphosphate => D-Fructose 6-phosphate. D-Fructose 1,6-bisphosphate + H2O <=> D-Fructose 6-phosphate + Orthophosphate (R00762, EC 3.1.3.11). Catalysed by fructose-1,6-bisphosphatase II: glpX (VZL98_08955).
Pyruvate <=> Acetyl-CoA. 2 Reduced ferredoxin + Acetyl-CoA + CO2 + 2 H+ <=> 2 Oxidized ferredoxin + Pyruvate + CoA (R01196, EC 1.2.7.1). Catalysed by pyruvate-ferredoxin/flavodoxin oxidoreductase: nifJ (VZL98_10200).
Enzyme N6-(dihydrolipoyl)lysine <=> Enzyme N6-(lipoyl)lysine. Enzyme N6-(dihydrolipoyl)lysine + NAD+ <=> Enzyme N6-(lipoyl)lysine + NADH + H+ (R07618, EC 1.8.1.4). Catalysed by dihydrolipoyl dehydrogenase: VZL98_03625.
Pyruvate <=> Phosphoenolpyruvate. ATP + Pyruvate + Orthophosphate <=> AMP + Phosphoenolpyruvate + Diphosphate (R00206, EC 2.7.9.1). Catalysed by pyruvate, orthophosphate dikinase: ppdK (VZL98_05740).

[Modules complete in this genome]
Glycolysis, core module involving three-carbon compounds (M00002)
Glycolysis (Embden-Meyerhof pathway), glucose => pyruvate (M00001)
Pyruvate oxidation, pyruvate => acetyl-CoA (M00307)
